Histidine metabolism - Alteromonas sp. Mac2
KEGG pathway alz00340
Organism: Alteromonas sp. Mac2 (Prokaryotes > Bacteria > other Gammaproteobacteria > Alteromonas)
Projected from a reference pathway through KEGG orthologs, so not all of it need apply to this organism.
Class: Metabolism > Amino acid metabolism

Histidine biosynthesis, PRPP => histidine (module M00026, complete in this genome):
Step 1: 5-Phospho-alpha-D-ribose 1-diphosphate <=> 1-(5-Phospho-D-ribosyl)-ATP. 1-(5-Phospho-D-ribosyl)-ATP + Diphosphate <=> ATP + 5-Phospho-alpha-D-ribose 1-diphosphate (R01071, EC 2.4.2.17). Catalysed by ATP phosphoribosyltransferase: hisG (AV940_12485).
Step 2: 1-(5-Phospho-D-ribosyl)-ATP => Phosphoribosyl-AMP. 1-(5-Phospho-D-ribosyl)-ATP + H2O <=> Phosphoribosyl-AMP + Diphosphate (R04035, EC 3.6.1.31). Catalysed by phosphoribosyl-AMP cyclohydrolase / phosphoribosyl-ATP pyrophosphohydrolase: AV940_12520.
Step 3: Phosphoribosyl-AMP => 5-(5-Phospho-D-ribosylaminoformimino)-1-(5-phosphoribosyl)-imidazole-4-carboxamide. Phosphoribosyl-AMP + H2O <=> 5-(5-Phospho-D-ribosylaminoformimino)-1-(5-phosphoribosyl)-imidazole-4-carboxamide (R04037, EC 3.5.4.19). Catalysed by phosphoribosyl-AMP cyclohydrolase / phosphoribosyl-ATP pyrophosphohydrolase: AV940_12520.
Step 4: 5-(5-Phospho-D-ribosylaminoformimino)-1-(5-phosphoribosyl)-imidazole-4-carboxamide <=> N-(5'-Phospho-D-1'-ribulosylformimino)-5-amino-1-(5''-phospho-D-ribosyl)-4-imidazolecarboxamide (R04640, EC 5.3.1.16). Catalysed by phosphoribosylformimino-5-aminoimidazole carboxamide ribotide isomerase: AV940_12510.
Step 5: N-(5'-Phospho-D-1'-ribulosylformimino)-5-amino-1-(5''-phospho-D-ribosyl)-4-imidazolecarboxamide => D-erythro-1-(Imidazol-4-yl)glycerol 3-phosphate. N-(5'-Phospho-D-1'-ribulosylformimino)-5-amino-1-(5''-phospho-D-ribosyl)-4-imidazolecarboxamide + L-Glutamine <=> D-erythro-1-(Imidazol-4-yl)glycerol 3-phosphate + 1-(5'-Phosphoribosyl)-5-amino-4-imidazolecarboxamide + L-Glutamate (R04558, EC 4.3.2.10). Catalysed by imidazole glycerol-phosphate synthase subunit HisF: AV940_12515; imidazole glycerol-phosphate synthase subunit HisH: AV940_12505.
Step 6: D-erythro-1-(Imidazol-4-yl)glycerol 3-phosphate => 3-(Imidazol-4-yl)-2-oxopropyl phosphate. D-erythro-1-(Imidazol-4-yl)glycerol 3-phosphate <=> 3-(Imidazol-4-yl)-2-oxopropyl phosphate + H2O (R03457, EC 4.2.1.19). Catalysed by imidazoleglycerol-phosphate dehydratase / histidinol-phosphatase: AV940_12500.
Step 7: 3-(Imidazol-4-yl)-2-oxopropyl phosphate <=> L-Histidinol phosphate. L-Histidinol phosphate + 2-Oxoglutarate <=> 3-(Imidazol-4-yl)-2-oxopropyl phosphate + L-Glutamate (R03243, EC 2.6.1.9). Catalysed by histidinol-phosphate aminotransferase: AV940_16470, AV940_11210, AV940_12495.
Step 8: L-Histidinol phosphate => L-Histidinol. L-Histidinol phosphate + H2O <=> L-Histidinol + Orthophosphate (R03013, EC 3.1.3.15). Catalysed by imidazoleglycerol-phosphate dehydratase / histidinol-phosphatase: AV940_12500.
Step 9: L-Histidinol => L-Histidinal. L-Histidinol + NAD+ <=> L-Histidinal + NADH + H+ (R03012, EC 1.1.1.23). Catalysed by histidinol dehydrogenase: hisD (AV940_12490).
Step 10: L-Histidinal => L-Histidine. L-Histidinal + H2O + NAD+ <=> L-Histidine + NADH + H+ (R01163, EC 1.1.1.23). Catalysed by histidinol dehydrogenase: hisD.

Further reactions:
* Imidazole-4-acetaldehyde => Imidazole-4-acetate. Imidazole-4-acetaldehyde + NAD+ + H2O <=> Imidazole-4-acetate + NADH + H+ (R04065, EC 1.2.1.3). Catalysed by aldehyde dehydrogenase (NAD+): AV940_02510.
* N-Formyl-L-aspartate => L-Aspartate. N-Formyl-L-aspartate + H2O <=> Formate + L-Aspartate (R00526, EC 3.5.1.15). Catalysed by aspartoacylase: AV940_15005.

Compounds on the reference map, across all species:
L-Glutamate; 2-Oxoglutarate; L-Aspartate; 5-Phospho-alpha-D-ribose 1-diphosphate; L-Histidine; Carnosine; Histamine; N-Formimino-L-glutamate; Urocanate; L-Histidinol; N-Formyl-L-aspartate; N-Formyl-L-glutamate; L-Histidinol phosphate; N(pi)-Methyl-L-histidine; beta-Alanyl-N(pi)-methyl-L-histidine; 3-(Imidazol-4-yl)-2-oxopropyl phosphate; L-Histidinal; 1-(5-Phospho-D-ribosyl)-ATP; Phosphoribosyl-AMP; Imidazole-4-acetate; Imidazol-5-yl-pyruvate; N-Formimino-L-aspartate; 4-Imidazolone-5-propanoate; 1-(5-Phosphoribosyl)imidazole-4-acetate; D-erythro-1-(Imidazol-4-yl)glycerol 3-phosphate; 1-(5'-Phosphoribosyl)-5-amino-4-imidazolecarboxamide; 5-(5-Phospho-D-ribosylaminoformimino)-1-(5-phosphoribosyl)-imidazole-4-carboxamide; N-(5'-Phospho-D-1'-ribulosylformimino)-5-amino-1-(5''-phospho-D-ribosyl)-4-imidazolecarboxamide; N-Methylhistamine; Imidazole-4-acetaldehyde; (1-Ribosylimidazole)-4-acetate; 4-Imidazolone-5-acetate; 4-(beta-Acetylaminoethyl)imidazole; Hydantoin-5-propionate; Imidazole lactate; Ergothioneine; Thiourocanic acid; 4-Oxoglutaramate; Hercynine; Methylimidazole acetaldehyde; Methylimidazoleacetic acid; N-Carbamyl-L-glutamate; Isoglutamine; Formylisoglutamine; Dihydrourocanate; S-(Hercyn-2-yl)-L-cysteine S-oxide; gamma-L-Glutamyl-S-(hercyn-2-yl)-L-cysteine S-oxide

Modules complete in this genome:
* Histidine biosynthesis, PRPP => histidine (M00026)

Related pathways:
* Pentose phosphate pathway; Purine metabolism; Alanine, aspartate and glutamate metabolism
